A KEGG organism pathway
Organism: Amphimedon queenslandica (sponge) (Eukaryotes > Animals > other Metazoa > Poriferans)
Genes are placed on KEGG's reference pathway by orthology. The organism may not use every step.

Interactions and regulation (reference wiring, genes placed by orthology):
- Key: -> activation, -| inhibition, => induced expression, =| repressed expression, --- binding, -+- dissociation, ..> indirect effect, -/- lost interaction, ... state change.
- 100631503 [RAC1] group (100631503 [RAC1], 100634481 [RAC1], 100635674 [RAC1], 100636749 [RAC1], 100636875 [RAC1], 100637794 [RAC1], 100638266 [RAC1], 100638458 [RAC1], 100639168 [RAC1], 109580682 [RAC1], 109580687 [RAC1]) -> 100640192 [PIK3CA_B_D] group (100640192 [PIK3CA_B_D], 100631575 [PIK3R1_2_3], 100634356 [PIK3R1_2_3], 100639472 [PIK3R1_2_3])
- 100640192 [PIK3CA_B_D] group -> 100633427 [AKT] (indirect effect)
- 100633427 [AKT] -> Nfkb (indirect effect)
- Myd88 -> 100633090 [FADD]; 100631706 [IRAK4]
- 100633090 [FADD] -> 100638885 [CASP8] group (100638885 [CASP8], 105313668 [CASP8], 105315966 [CASP8], 105316143 [CASP8], 105316853 [CASP8], 109581722 [CASP8], 109584594 [CASP8])
- 100633628 [MAP2K6] phosphorylates 100633043 [P38]/100638502 [P38]/100638630 [P38]
- 100633043 [P38]/100638502 [P38]/100638630 [P38] -> 100640297 [JUN]
- 100638378 [MAP2K4]/100639945 [MAP2K4]/100640493 [MAP2K7] phosphorylates 100636234 [JNK]
- 100636234 [JNK] phosphorylates 100640297 [JUN]
- 100638124 [MAP2K1] phosphorylates 100632128 [ERK]
- 100632128 [ERK] -> 100640297 [JUN]
- 100631387 [TRAF3] group (100631387 [TRAF3], 100632213 [TRAF3], 100635260 [TRAF3], 100636620 [TRAF3], 105312204 [TRAF3], 105312983 [TRAF3], 105313281 [TRAF3], 105315601 [TRAF3]) -> 100636688 [TBK1]

Genes:
- 100631503: ras-related C3 botulinum toxin substrate 1-like [K04392]
- 100634481: ras-related C3 botulinum toxin substrate 1-like [K04392]
- 100635674: ras-related C3 botulinum toxin substrate 1-like [K04392]
- 100636749: ras-related C3 botulinum toxin substrate 1-like [K04392]
- 100636875: ras-related C3 botulinum toxin substrate 1-like isoform X2 [K04392]
- 100637794: ras-related C3 botulinum toxin substrate 1 [K04392]
- 100638266: ras-related C3 botulinum toxin substrate 1-like [K04392]
- 100638458: ras-related C3 botulinum toxin substrate 1-like [K04392]
- 100639168: ras-related C3 botulinum toxin substrate 1-like [K04392]
- 109580682: rho-related protein racC-like [K04392]
- 109580687: ras-related C3 botulinum toxin substrate 2-like [K04392]
- 100640192: phosphatidylinositol 4,5-bisphosphate 3-kinase catalytic subunit alpha isoform-like [K00922; EC 2.7.1.153]
- 100631575: phosphatidylinositol 3-kinase regulatory subunit gamma-like [K02649]
- 100634356: phosphatidylinositol 3-kinase regulatory subunit gamma-like [K02649]
- 100639472: uncharacterized protein LOC100639472 [K02649]
- 100633427: rho-associated protein kinase 2-like [K04456; EC 2.7.11.1]
- Tollip (100616078): toll-interacting protein B [K05402]
- Myd88 (100616081): myeloid differentiation primary response gene 88 [K04729]
- 100633090: FAS-associated death domain protein-like [K02373]
- 100638885: caspase-3-like [K04398; EC 3.4.22.61]
- 105313668: caspase-8-like [K04398; EC 3.4.22.61]
- 105315966: caspase-3-like [K04398; EC 3.4.22.61]
- 105316143: caspase-3-like [K04398; EC 3.4.22.61]
- 105316853: caspase-6-like [K04398; EC 3.4.22.61]
- 109581722: caspase-8-like [K04398; EC 3.4.22.61]
- 109584594: caspase-6-like [K04398; EC 3.4.22.61]
- 100631706: interleukin-1 receptor-associated kinase 4-like [K04733; EC 2.7.11.1]
- 100636410: TGF-beta-activated kinase 1 and MAP3K7-binding protein 1-like [K04403]
- 100636535: TGF-beta-activated kinase 1 and MAP3K7-binding protein 1-like [K04403]
- 100641832: TGF-beta-activated kinase 1 and MAP3K7-binding protein 1-like [K04403]
- Nfkb (100616089): nuclear factor kappa B [K02580]
- 100638124: dual specificity mitogen-activated protein kinase kinase 1-like [K04368; EC 2.7.12.2]
- 100632128: mitogen-activated protein kinase 1-like [K04371; EC 2.7.11.24]
- 100633628: dual specificity mitogen-activated protein kinase kinase 6-like [K04433; EC 2.7.12.2]
- 100638378: dual specificity mitogen-activated protein kinase kinase 2-like [K04430; EC 2.7.12.2]
- 100639945: dual specificity mitogen-activated protein kinase kinase 6-like [K04430; EC 2.7.12.2]
- 100640493: dual specificity mitogen-activated protein kinase kinase 7-like isoform X1 [K04431; EC 2.7.12.2]
- 100633043: mitogen-activated protein kinase 14-like [K04441; EC 2.7.11.24]
- 100638502: mitogen-activated protein kinase 14-like [K04441; EC 2.7.11.24]
- 100638630: mitogen-activated protein kinase 14-like isoform X1 [K04441; EC 2.7.11.24]
- 100636234: stress-activated protein kinase JNK-like [K04440; EC 2.7.11.24]
- 100640297: transcription factor AP-1-like [K04448]
- 100631948: uncharacterized protein LOC100631948 [K09446]
- 105316800: interferon regulatory factor 5-like isoform X1 [K09446]
- 100636688: serine/threonine-protein kinase TBK1-like [K05410; EC 2.7.11.10]
- 100631387: TNF receptor-associated factor 3-like [K03174]
- 100632213: TNF receptor-associated factor 2-like [K03174]
- 100635260: TNF receptor-associated factor 3-like [K03174]
- 100636620: TNF receptor-associated factor 3-like [K03174]
- 105312204: TNF receptor-associated factor 3-like [K03174]
- 105312983: TNF receptor-associated factor 3-like [K03174]
- 105313281: TNF receptor-associated factor 6-like [K03174]
- 105315601: TNF receptor-associated factor 3-like [K03174]

This pathway is Toll-like receptor signaling pathway - Amphimedon queenslandica (sponge).
KEGG pathway aqu04620
Class: Organismal Systems > Immune system

Specific families of pattern recognition receptors are responsible for detecting microbial pathogens and generating innate immune responses. Toll-like receptors (TLRs) are membrane-bound receptors identified as homologs of Toll in Drosophila. Mammalian TLRs are expressed on innate immune cells, such as macrophages and dendritic cells, and respond to the membrane components of Gram-positive or Gram-negative bacteria. Pathogen recognition by TLRs provokes rapid activation of innate immunity by inducing production of proinflammatory cytokines and upregulation of costimulatory molecules. TLR signaling pathways are separated into two groups: a MyD88-dependent pathway that leads to the production of proinflammatory cytokines with quick activation of NF-{kappa}B and MAPK, and a MyD88-independent pathway associated with the induction of IFN-beta and IFN-inducible genes, and maturation of dendritic cells with slow activation of NF-{kappa}B and MAPK.
